Organism: Nocardioides JS614, genome GCF_000015265.1 (Actinomycetota); 8 of 13 orthologous groups of one pathway present.

- PanB, Ketopantoate hydroxymethyltransferase (COG0413; EC 2.1.2.11): NOCA_RS11795 (WP_011755497.1, 295 aa)
  (6R)-5,10-methylene-5,6,7,8-tetrahydrofolate + 3-methyl-2-oxobutanoate + H2O = 2-dehydropantoate + (6S)-5,6,7,8-tetrahydrofolate
- PanD, Aspartate 1-decarboxylase (COG0853; EC 4.1.1.11): NOCA_RS03750 (WP_041546119.1, 139 aa)
  L-aspartate + H(+) = beta-alanine + CO2
- GadA, Aspartate 1-decarboxylase (COG0076; EC 4.1.1.11): NOCA_RS21690 (WP_011757424.1, 516 aa)
  L-aspartate + H(+) = beta-alanine + CO2
- PanC, Pantothenate synthetase (pantoate--beta-alanine ligase, AMP-forming) (COG0414; EC 6.3.2.1): NOCA_RS03745 (WP_011753953.1, 334 aa)
  (R)-pantoate + beta-alanine + ATP = (R)-pantothenate + AMP + diphosphate + H(+)
- CoaA, Pantothenate kinase (COG1072; EC 2.7.1.33): NOCA_RS05950 (WP_011754367.1, 329 aa), NOCA_RS20875 (WP_011757268.1, 193 aa)
  (R)-pantothenate + ATP = (R)-4'-phosphopantothenate + ADP + H(+)
- CoaBC, Phosphopantothenoylcysteine synthetase (COG0452; EC 4.1.1.36;EC 6.3.2.5): NOCA_RS13820 (WP_041546544.1, 400 aa)
  N-[(R)-4-phosphopantothenoyl]-L-cysteine + H(+) = (R)-4'-phosphopantetheine + CO2; (R)-4'-phosphopantothenate + L-cysteine + CTP = N-[(R)-4-phosphopantothenoyl]-L-cysteine + CMP + diphosphate + H(+)
- CoaD, Phosphopantetheine adenylyltransferase (COG0669; EC 2.7.7.3): NOCA_RS18100 (WP_011756719.1, 159 aa)
  (R)-4'-phosphopantetheine + ATP + H(+) = 3'-dephospho-CoA + diphosphate
- CoaE, Dephospho-CoA kinase (COG0237; EC 2.7.1.24): NOCA_RS16585 (WP_011756417.1, 196 aa)
  3'-dephospho-CoA + ATP = ADP + CoA + H(+)
Not found in this genome: PanE (COG1893), aPPS (COG1701), PanK (COG5146), PoK (COG1829), CAB4 (COG1019)

Pathway or system: Pantothenate/CoA biosynthesis.
